A KEGG organism pathway
Organism: Crocodylus porosus (Australian saltwater crocodile) (Eukaryotes > Animals > Reptiles > Crocodylia)
Derived from the reference map by orthology, which does not show that the pathway is active here.

Interactions and regulation (reference wiring, genes placed by orthology):
  NECTIN1/NECTIN3 binds NECTIN1/NECTIN3.
  NECTIN1/NECTIN3 activates PARD3.
  NECTIN1/NECTIN3 acts indirectly on SRC.
  SRC activates FARP2 by phosphorylation.
  SRC acts indirectly on RAC1/RAC2/RAC3.
  FARP2 activates CDC42.
  CDC42 activates WASL and IQGAP1.
  CDC42 acts indirectly on RAC1/RAC2/RAC3.
  WASL activates ACTBL2 group (ACTBL2, ACTB, ACTG1, 109308866 [ACTB_G1], 109309184 [ACTB_G1]).
  ACTBL2 group binds ACTN1, VCL, TJP1 and CTNNA2/CTNNA1.
  ACTN1 binds LMO7 and SSX2IP.
  LMO7 binds AFDN.
  AFDN binds NECTIN1/NECTIN3.
  AFDN activates ACTBL2 group.
  SSX2IP binds AFDN.
  CTNNA2/CTNNA1 binds ACTN1, VCL and CTNNB1.
  VCL binds SORBS1.
  SORBS1 binds AFDN.
  IQGAP1 activates ACTBL2 group.
  RAC1/RAC2/RAC3 activates IQGAP1 and the complex of WASF2 group (WASF2, WASF1, WASF3, 109313689 [WASF3]) + BAIAP2.
  The complex of WASF2 group + BAIAP2 activates ACTBL2 group.
  CTNND1 activates RAC1 group (RAC1, CDC42, RAC2, RAC3).
  RAC1 group inhibits IQGAP1.
  ACP1 activates CTNNB1 by dephosphorylation.
  PTPRM activates CTNNB1 and CTNND1 by dephosphorylation.
  CDH1 binds CDH1 and CTNNB1.
  CSNK2A1/109310323 [CSNK2A]/109310392 [CSNK2A] activates CTNNB1 by phosphorylation.
  PTPRB activates CTNNB1 by dephosphorylation.
  PTPRF activates CTNNB1 by dephosphorylation.
  PTPN1 activates CTNNB1 by dephosphorylation.
  PTPN6 activates CTNND1 by dephosphorylation.
  PTPRJ activates CTNND1 by dephosphorylation.
  TCF7 group (TCF7, TCF7L1, TCF7L2, LEF1) binds CTNNB1.
  IGF1R inhibits CTNNB1 by phosphorylation.
  CTNNB1 activates CTNNB1.
  CDH1 dissociates from CDH1 and CTNNB1.
  IQGAP1 inhibits CTNNB1.
  SRC inhibits CTNNB1 by phosphorylation.
  YES1 inhibits CTNND1 by phosphorylation.
  YES1 activates FYN and FER by phosphorylation.
  FER inhibits CTNNB1 and CTNND1 by phosphorylation.
  FYN inhibits CTNNB1 and CTNND1 by phosphorylation.
  CTNNA2/CTNNA1 dissociates from CTNNB1 and ACTBL2 group.
  CTNNA2/CTNNA1 binds TJP1 and AFDN.
  ACTBL2 group binds AFDN.
  CDH5 binds CDH5.
  CDH5 binds CTNNB1.
  CTNNB1 binds CCM2.
  CCM2 binds PDCD10 and SMURF1/SMURF2.
  MET inhibits CTNND1 and CTNNB1 by phosphorylation.
  EGFR/ERBB2 inhibits CTNND1 and CTNNB1 by phosphorylation.
  EGFR/ERBB2 acts indirectly on MAPK1.
  MAPK1 acts indirectly on SNAI2.
  FGFR1 acts indirectly on SNAI1.
  TGFBR2/TGFBR1/109322762 [TGFBR2] acts indirectly on SNAI1 and SMAD3.
  HEG1 binds KRIT1.
  KRIT1 binds CCM2 and RAP1A/RAP1B.
  RAP1A/RAP1B binds RADIL.
  ROCK1/ROCK2 activates MYL2 group (MYL2, MYL5, MYL7, MYL10, 109313257 [MYL9], 109317729 [MYL12], 109317736 [MYL12]) by phosphorylation.
  MAP3K7 activates NLK by phosphorylation.

Genes:
  NECTIN1 (109317940): nectin-1 [K06081]
  NECTIN3 (109324951): nectin-3 [K06592]
  PARD3 (109305786): partitioning defective 3 homolog [K04237]
  SRC (109313187): proto-oncogene tyrosine-protein kinase Src isoform X1 [K05704; EC 2.7.10.2]
  FARP2 (109315351): FERM, RhoGEF and pleckstrin domain-containing protein 2 isoform X1 [K06082]
  CDC42 (109314291): cell division control protein 42 homolog isoform X1 [K04393]
  RAC1 (109314872): ras-related C3 botulinum toxin substrate 1 isoform X1 [K04392]
  RAC2 (109316638): ras-related C3 botulinum toxin substrate 2 isoform X1 [K07860]
  RAC3 (109324502): ras-related C3 botulinum toxin substrate 3 [K07861]
  WASL (109315650): neural Wiskott-Aldrich syndrome protein [K23612]
  IQGAP1 (109308796): ras GTPase-activating-like protein IQGAP1 [K16848]
  BAIAP2 (109314904): brain-specific angiogenesis inhibitor 1-associated protein 2 isoform X1 [K05627]
  WASF1 (109311930): wiskott-Aldrich syndrome protein family member 1 [K05753]
  WASF2 (109318613): wiskott-Aldrich syndrome protein family member 2 [K05748]
  WASF3 (109306643): wiskott-Aldrich syndrome protein family member 3 isoform X1 [K06083]
  109313689: wiskott-Aldrich syndrome protein family member 3-like [K06083]
  AFDN (109320029): afadin isoform X1 [K05702]
  LMO7 (109306433): LIM domain only protein 7 isoform X1 [K06084]
  SSX2IP (109307340): afadin- and alpha-actinin-binding protein isoform X1 [K06085]
  SORBS1 (109324018): sorbin and SH3 domain-containing protein 1 isoform X1 [K06086]
  ACTN1 (109321106): alpha-actinin-1 isoform X1 [K05699]
  VCL (109323907): vinculin isoform X1 [K05700]
  TJP1 (109308957): tight junction protein ZO-1 isoform X1 [K05701]
  CDH1 (109310379): cadherin-1 [K05689]
  CTNND1 (109318134): catenin delta-1 isoform X1 [K05690]
  CTNNB1 (109311649): catenin beta-1 isoform X1 [K02105]
  CTNNA2 (109322111): catenin alpha-2 isoform X1 [K05691]
  CTNNA1 (109309934): catenin alpha-1 [K05691]
  ACTBL2 (109307935): beta-actin-like protein 2 [K05692]
  ACTB (109314696): actin, cytoplasmic 1 [K05692]
  ACTG1 (109314911): actin, cytoplasmic 2 [K05692]
  109308866: actin, cytoplasmic type 5 [K05692]
  109309184: actin, cytoplasmic 2-like [K05692]
  ACP1 (109311691): low molecular weight phosphotyrosine protein phosphatase isoform X1 [K14394; EC 3.1.3.2, 3.1.3.48]
  PTPRM (109317486): receptor-type tyrosine-protein phosphatase mu isoform X1 [K05693; EC 3.1.3.48]
  PTPRB (109315495): receptor-type tyrosine-protein phosphatase beta isoform X1 [K05694; EC 3.1.3.48]
  PTPRF (109307387): receptor-type tyrosine-protein phosphatase F isoform X1 [K05695; EC 3.1.3.48]
  PTPN1 (109318746): tyrosine-protein phosphatase non-receptor type 1 isoform X1 [K05696; EC 3.1.3.48]
  PTPN6 (109319380): tyrosine-protein phosphatase non-receptor type 6 isoform X1 [K05697; EC 3.1.3.48]
  PTPRJ (109321221): receptor-type tyrosine-protein phosphatase eta isoform X1 [K05698; EC 3.1.3.48]
  109310323: casein kinase II subunit alpha' [K03097; EC 2.7.11.1]
  109310392: casein kinase II subunit alpha-like isoform X1 [K03097; EC 2.7.11.1]
  CSNK2A1 (109313065): casein kinase II subunit alpha [K03097; EC 2.7.11.1]
  TCF7 (109310088): transcription factor 7 isoform X1 [K02620]
  TCF7L1 (109324635): transcription factor 7-like 1 [K04490]
  TCF7L2 (109324083): transcription factor 7-like 2 isoform X1 [K04491]
  LEF1 (109309400): lymphoid enhancer-binding factor 1 isoform X1 [K04492]
  IGF1R (109309154): insulin-like growth factor 1 receptor isoform X1 [K05087; EC 2.7.10.1]
  INSR (109312363): insulin receptor [K04527; EC 2.7.10.1]
  MET (109315620): hepatocyte growth factor receptor [K05099; EC 2.7.10.1]
  EGFR (109312928): epidermal growth factor receptor [K04361; EC 2.7.10.1]
  ERBB2 (109320284): receptor tyrosine-protein kinase erbB-2 isoform X1 [K05083; EC 2.7.10.1]
  FGFR1 (109317416): fibroblast growth factor receptor 1 isoform X1 [K04362; EC 2.7.10.1]
  FER (109308160): tyrosine-protein kinase Fer isoform X1 [K08889; EC 2.7.10.2]
  FYN (109311945): tyrosine-protein kinase Fyn isoform X1 [K05703; EC 2.7.10.2]
  YES1 (109317823): tyrosine-protein kinase Yes [K05705; EC 2.7.10.2]
  MAPK1 (109312999): mitogen-activated protein kinase 1 [K04371; EC 2.7.11.24]
  SNAI2 (109318566): zinc finger protein SNAI2 [K05706]
  SNAI1 (109318700): zinc finger protein SNAI1 [K05707]
  TGFBR1 (109310942): TGF-beta receptor type-1 [K04674; EC 2.7.11.30]
  109322762: TGF-beta receptor type-2-like [K04388; EC 2.7.11.30]
  TGFBR2 (109310907): TGF-beta receptor type-2 [K04388; EC 2.7.11.30]
  SMAD3 (109309204): mothers against decapentaplegic homolog 3 [K23605]
  EP300 (109316719): histone acetyltransferase p300 isoform X1 [K04498; EC 2.3.1.48]
  CREBBP (109313449): CREB-binding protein isoform X1 [K04498; EC 2.3.1.48]
  MAP3K7 (109311869): mitogen-activated protein kinase kinase kinase 7 isoform X1 [K04427; EC 2.7.11.25]
  NLK (109317109): serine/threonine-protein kinase NLK isoform X1 [K04468; EC 2.7.11.24]
  CDH5 (109310630): cadherin-5 [K06533]
  HEG1 (109322926): protein HEG homolog 1 isoform X1 [K24472]
  KRIT1 (109308680): krev interaction trapped protein 1 [K17705]
  CCM2 (109306480): cerebral cavernous malformations 2 protein isoform X1 [K26416]
  PDCD10 (109308408): programmed cell death protein 10 isoform X1 [K18269]
  SMURF1 (109314812): E3 ubiquitin-protein ligase SMURF1 [K04678; EC 2.3.2.26]
  SMURF2 (109314971): E3 ubiquitin-protein ligase SMURF2 [K04678; EC 2.3.2.26]
  RAP1A (109317882): ras-related protein Rap-1A [K04353]
  RAP1B (109315520): ras-related protein Rap-1b isoform X1 [K07836]
  RADIL (109314706): ras-associating and dilute domain-containing protein [K26418]
  ARHGAP29 (109307273): rho GTPase-activating protein 29 isoform X1 [K20644]
  ROCK1 (109317893): rho-associated protein kinase 1 [K04514; EC 2.7.11.39]
  ROCK2 (109312087): rho-associated protein kinase 2 [K17388; EC 2.7.11.39]
  MYL2 (109312653): myosin regulatory light chain 2, ventricular/cardiac muscle isoform [K10351]
  MYL5 (109323322): myosin light chain 5 [K12753]
  MYL7 (109313262): myosin regulatory light chain 2, atrial isoform [K12754]
  109313257: myosin regulatory light polypeptide 9 [K12755]
  MYL10 (109317012): myosin regulatory light chain 10 isoform X1 [K12756]
  109317729: myosin regulatory light chain 2, smooth muscle minor isoform [K12757]
  109317736: myosin regulatory light chain 2, smooth muscle minor isoform-like isoform X1 [K12757]

Name of this pathway: Adherens junction - Crocodylus porosus (Australian saltwater crocodile)
KEGG pathway cpoo04520
Class: Cellular Processes > Cellular community - eukaryotes
